Organism: Camelus ferus. Proteins placed by automatic annotation (unreviewed entries).

Member: Delta(14)-sterol reductase (EC 1.3.1.70). Genes: TM7SF2 (A0A8B6YER1)
  4,4-dimethyl-5alpha-cholesta-8,24-dien-3beta-ol + NADP(+) = 4,4-dimethyl-5alpha-cholesta-8,14,24-trien-3beta-ol + NADPH + H(+) [RHEA:18561]
  5alpha-cholest-8,14-dien-3beta-ol + NADPH + H(+) = 5alpha-cholest-8-en-3beta-ol + NADP(+) [RHEA:46456]
  4,4-dimethyl-8,14-cholestadien-3beta-ol + NADPH + H(+) = 4,4-dimethyl-5alpha-cholest-8-en-3beta-ol + NADP(+) [RHEA:46812]
Member: Delta(14)-sterol reductase (EC 1.3.1.70). Genes: LBR (A0A8B8RX26)
  4,4-dimethyl-5alpha-cholesta-8,24-dien-3beta-ol + NADP(+) = 4,4-dimethyl-5alpha-cholesta-8,14,24-trien-3beta-ol + NADPH + H(+) [RHEA:18561]
  4,4-dimethyl-8,14-cholestadien-3beta-ol + NADPH + H(+) = 4,4-dimethyl-5alpha-cholest-8-en-3beta-ol + NADP(+) [RHEA:46812]
  5alpha-cholest-8,14-dien-3beta-ol + NADPH + H(+) = 5alpha-cholest-8-en-3beta-ol + NADP(+) [RHEA:46456]
Member: diphosphomevalonate decarboxylase (EC 4.1.1.33). Genes: MVD (A0A8B8RT83)
  (R)-5-diphosphomevalonate + ATP = isopentenyl diphosphate + ADP + CO2 + phosphate [RHEA:23732]
Member: 7-dehydrocholesterol reductase (EC 1.3.1.21); cholesterol-5,6-oxide hydrolase (EC 3.3.2.11). Genes: DHCR7 (A0A8B8TUM4)
  cholesterol + NADP(+) = 7-dehydrocholesterol + NADPH + H(+) [RHEA:23984]
  7-dehydrodesmosterol + NADPH + H(+) = desmosterol + NADP(+) [RHEA:46740]
  5,6beta-epoxy-5beta-cholestan-3beta-ol + H2O = 5alpha-cholestane-3beta,5,6beta-triol [RHEA:15113]
  5,6alpha-epoxy-5alpha-cholestan-3beta-ol + H2O = 5alpha-cholestane-3beta,5,6beta-triol [RHEA:11964]

Pathway: cholesterol biosynthesis (steroid biosynthesis) in Camelus ferus.
